Pyruvate fermentation to lactate in Falco tinnunculus

Class: Fermentation. Proteins placed by automatic annotation (unreviewed entries).

Sub-pathway: (S)-lactate from pyruvate
Step 1 of 1: L-lactate dehydrogenase (EC 1.1.1.27). Genes: ENSFTIG00000003249.1 (A0A8C4U2G3), ENSFTIG00000007872.1 (A0A8C4UFA3)
  (S)-lactate + NAD(+) = pyruvate + NADH + H(+) [RHEA:23444]
